MapMan bin: Chromatin organisation > DNA methylation > RNA-directed DNA methylation (RdDM) pathway > substrate(DRM2) adaptor of regulatory SCF ubiquitin ligase (CFK1)
Species: Lotus japonicus
Database: MapMan bin assignment (MapMan store resource 543)
Identifier: 12.5.1.11
Parent bin: Chromatin organisation > DNA methylation > RNA-directed DNA methylation (RdDM) pathway

Genes assigned to this bin (1):
- lotjagi1g1v0567400
